Coenzyme A biosynthesis in Romboutsia ilealis

Class: Cofactor biosynthesis. Proteins placed by automatic annotation (unreviewed entries).

Sub-pathway: CoA from (R)-pantothenate
Step 1 of 5: pantothenate kinase (EC 2.7.1.33). Genes: coaX (CRIB_2355, A0A1V1I3W8)
  (R)-pantothenate + ATP = (R)-4'-phosphopantothenate + ADP + H(+) [RHEA:16373]
Step 3 of 5: phosphopantothenoylcysteine decarboxylase (EC 4.1.1.36); phosphopantothenate--cysteine ligase (CTP) (EC 6.3.2.5). Genes: coaBC (CRIB_1951, A0A1V1I361)
  N-[(R)-4-phosphopantothenoyl]-L-cysteine + H(+) = (R)-4'-phosphopantetheine + CO2 [RHEA:16793]
  (R)-4'-phosphopantothenate + L-cysteine + CTP = N-[(R)-4-phosphopantothenoyl]-L-cysteine + CMP + diphosphate + H(+) [RHEA:19397]
Step 4 of 5: pantetheine-phosphate adenylyltransferase (EC 2.7.7.3). Genes: coaD (CRIB_1931, A0A1V1I340)
  (R)-4'-phosphopantetheine + ATP + H(+) = 3'-dephospho-CoA + diphosphate [RHEA:19801]
Step 5 of 5: dephospho-CoA kinase (EC 2.7.1.24). Genes: coaE (CRIB_387, A0A1V1HZ01)
  3'-dephospho-CoA + ATP = ADP + CoA + H(+) [RHEA:18245]
